Carbohydrate-active enzymes of one genome, by CAZy family (locus or protein name [GenBank protein]).
Glycoside Hydrolases (GH) in 82 proteins; GlycosylTransferases (GT) in 66 proteins; Polysaccharide Lyases (PL) in 4 proteins; Carbohydrate Esterases (CE) in 5 proteins; Auxiliary Activitys (AA) in 5 proteins; Carbohydrate-Binding Modules (CBM) in 34 proteins

GH1 (4): AAW51_0785 [AKJ27476.1]; AAW51_1070 (BglB) [AKJ27761.1]; AAW51_4391 (RfbD) [AKJ31082.1]; AAW51_2947 (BglB) [AKJ29638.1]
GH3 (3): AAW51_4926 (NagZ) [AKJ31617.1]; AAW51_4460 (NagZ) [AKJ31151.1]; AAW51_3720 (BglX) [AKJ30411.1]
GH5 (3): AAW51_4236 [AKJ30927.1]; AAW51_5294 [AKJ31985.1]; AAW51_1883 [AKJ28574.1]
GH5+CBM2 (1): AAW51_2245 [AKJ28936.1]
GH5+CBM6 (1): AAW51_0645 [AKJ27336.1]
GH6 (1): AAW51_3737 [AKJ30428.1]
GH13 (9): AAW51_0718 (MalZ) [AKJ27409.1]; AAW51_3016 (MalZ) [AKJ29707.1]; AAW51_2462 [AKJ29153.1]; AAW51_3021 [AKJ29712.1]; AAW51_3065 (TreS) [AKJ29756.1]; AAW51_1762 [AKJ28453.1]; AAW51_3138 [AKJ29829.1]; AAW51_0801 (TreS) [AKJ27492.1]; AAW51_0802 (GlgE) [AKJ27493.1]
GH15 (2): AAW51_5518 [AKJ32209.1]; AAW51_3367 [AKJ30058.1]
GH16+CBM6 (1): AAW51_0414 [AKJ27105.1]
GH18 (3): AAW51_0024 [AKJ26715.1]; AAW51_3506 [AKJ30197.1]; AAW51_3490 [AKJ30181.1]
GH19 (3): AAW51_2162 [AKJ28853.1]; AAW51_4214 (fragment) [AKJ30905.1]; AAW51_1601 [AKJ28292.1]
GH23 (5): AAW51_1452 [AKJ28143.1]; AAW51_5098 [AKJ31789.1]; AAW51_1129 [AKJ27820.1]; AAW51_4601 [AKJ31292.1]; AAW51_0562 (SlT) [AKJ27253.1]
GH23+CBM50 (1): AAW51_2254 (MltD) [AKJ28945.1]
GH24 (1): AAW51_4006 [AKJ30697.1]
GH26 (1): AAW51_0515 [AKJ27206.1]
GH26+CBM32 (1): AAW51_2458 [AKJ29149.1]
GH39 (9): AAW51_1229 [AKJ27920.1]; AAW51_5177 [AKJ31868.1]; AAW51_0472 [AKJ27163.1]; AAW51_0759 [AKJ27450.1]; AAW51_1228 [AKJ27919.1]; AAW51_5300 [AKJ31991.1]; AAW51_1572 [AKJ28263.1]; AAW51_5137 [AKJ31828.1]; AAW51_4129 [AKJ30820.1]
GH43 (1): AAW51_5064 [AKJ31755.1]
GH46 (1): AAW51_2941 [AKJ29632.1]
GH48 (1): AAW51_2246 [AKJ28937.1]
GH73 (2): AAW51_3664 (FlgJ) [AKJ30355.1]; AAW51_4277 (FlgJ) [AKJ30968.1]
GH77+GH13 (1): AAW51_2832 (MalQ) [AKJ29523.1]
GH81 (1): AAW51_1390 [AKJ28081.1]
GH102 (2): AAW51_4952 (MltA) [AKJ31643.1]; AAW51_2198 (MltA) [AKJ28889.1]
GH103 (1): AAW51_1709 (MltB) [AKJ28400.1]
GH114 (1): AAW51_3446 [AKJ30137.1]
GH176 (1): AAW51_4533 [AKJ31224.1]
GH186 (2): AAW51_4682 (MdoG) [AKJ31373.1]; AAW51_2876 (MdoG) [AKJ29567.1]
GHnc (1): AAW51_5398 (RlpA) [AKJ32089.1]
GT1 (1): AAW51_3444 [AKJ30135.1]
GT2 (11): AAW51_1299 (fragment) [AKJ27990.1]; AAW51_0039 [AKJ26730.1]; AAW51_3911 [AKJ30602.1]; AAW51_3788 [AKJ30479.1]; AAW51_5121 [AKJ31812.1]; AAW51_0721 [AKJ27412.1]; AAW51_3202 [AKJ29893.1]; AAW51_2877 [AKJ29568.1]; AAW51_4314 [AKJ31005.1]; AAW51_4859 [AKJ31550.1]; AAW51_4489 [AKJ31180.1]
GT4 (20): AAW51_1835 [AKJ28526.1]; AAW51_4490 [AKJ31181.1]; AAW51_1233 (WaaG) [AKJ27924.1]; AAW51_1234 [AKJ27925.1]; AAW51_3902 [AKJ30593.1]; AAW51_3934 [AKJ30625.1]; AAW51_3908 [AKJ30599.1]; AAW51_3205 [AKJ29896.1]; AAW51_3845 (fragment) [AKJ30536.1]; AAW51_5181 [AKJ31872.1]; AAW51_3847 [AKJ30538.1]; AAW51_3936 [AKJ30627.1]; AAW51_3199 [AKJ29890.1]; AAW51_3187 [AKJ29878.1]; AAW51_4507 [AKJ31198.1]; AAW51_3210 [AKJ29901.1]; AAW51_4532 [AKJ31223.1]; AAW51_0786 [AKJ27477.1]; AAW51_3916 [AKJ30607.1]; AAW51_3900 [AKJ30591.1]
GT4+GT2 (1): AAW51_3940 [AKJ30631.1]
GT5 (1): AAW51_2833 [AKJ29524.1]
GT9 (5): AAW51_3909 [AKJ30600.1]; AAW51_3935 (WaaC) [AKJ30626.1]; AAW51_0823 [AKJ27514.1]; AAW51_1537 [AKJ28228.1]; AAW51_3937 [AKJ30628.1]
GT19 (1): AAW51_2322 (LpxB) [AKJ29013.1]
GT20 (1): AAW51_5519 (OtsA) [AKJ32210.1]
GT25 (1): AAW51_3938 (fragment) [AKJ30629.1]
GT26 (2): AAW51_5185 [AKJ31876.1]; AAW51_1237 [AKJ27928.1]
GT28 (1): AAW51_1179 (MurG) [AKJ27870.1]
GT30 (1): AAW51_1608 (KdtA) [AKJ28299.1]
GT35 (1): AAW51_0697 (fragment) [AKJ27388.1]
GT41 (3): AAW51_1840 [AKJ28531.1]; AAW51_1207 [AKJ27898.1]; AAW51_4306 [AKJ30997.1]
GT51 (5): AAW51_1063 (MtgA) [AKJ27754.1]; AAW51_0431 [AKJ27122.1]; AAW51_4966 (MrcA) [AKJ31657.1]; AAW51_0953 (MrcA) [AKJ27644.1]; AAW51_0777 [AKJ27468.1]
GT104 (1): AAW51_2046 [AKJ28737.1]
GT107 (1): AAW51_0134 (fragment) [AKJ26825.1]
GT107+GT107 (1): AAW51_0140 (KpsC) [AKJ26831.1]
GT119 (2): AAW51_1178 (FtsW) [AKJ27869.1]; AAW51_0120 (RodA) [AKJ26811.1]
GT121 (1): AAW51_3204 [AKJ29895.1]
GTnc (4): AAW51_0138 (fragment) [AKJ26829.1]; AAW51_0821 [AKJ27512.1]; AAW51_1235 [AKJ27926.1]; AAW51_5180 (fragment) [AKJ31871.1]
PL9 (4): AAW51_3190 [AKJ29881.1]; AAW51_3191 [AKJ29882.1]; AAW51_4563 [AKJ31254.1]; AAW51_3213 [AKJ29904.1]
CE4 (2): AAW51_3781 [AKJ30472.1]; AAW51_4420 [AKJ31111.1]
CE9 (1): AAW51_4931 (NagA) [AKJ31622.1]
CE11 (1): AAW51_1185 (LpxC) [AKJ27876.1]
CEnc (1): AAW51_1262 [AKJ27953.1]
AA5+CBM47 (1): AAW51_2416 [AKJ29107.1]
AA5+CBM47+CBM47 (1): AAW51_0804 [AKJ27495.1]
AA10+CBM12 (1): AAW51_2823 (CpbD) [AKJ29514.1]
AA10+CBM2 (1): AAW51_5178 [AKJ31869.1]
CBM5+GH18 (2): AAW51_0705 [AKJ27396.1]; AAW51_0524 [AKJ27215.1]
CBM12+CBM12+GH19 (1): AAW51_0460 [AKJ27151.1]
CBM12+GH18 (2): AAW51_2819 [AKJ29510.1]; AAW51_0026 [AKJ26717.1]
CBM12+GH5 (1): AAW51_2818 [AKJ29509.1]
CBM13 (2): AAW51_3070 [AKJ29761.1]; AAW51_2815 [AKJ29506.1]
CBM13+CBM13+AA5 (1): AAW51_0904 [AKJ27595.1]
CBM13+GH16 (1): AAW51_2816 [AKJ29507.1]
CBM13+GH5 (1): AAW51_2817 [AKJ29508.1]
CBM34+GH13 (1): AAW51_3460 (MalZ) (fragment) [AKJ30151.1]
CBM41+CBM48+GH13 (1): AAW51_4828 [AKJ31519.1]
CBM48+GH13 (5): AAW51_0803 (GlgB) [AKJ27494.1]; AAW51_3692 (TreX) [AKJ30383.1]; AAW51_2830 (TreX) [AKJ29521.1]; AAW51_2831 [AKJ29522.1]; AAW51_0799 (TreX) [AKJ27490.1]
CBM50 (3): AAW51_0553 [AKJ27244.1]; AAW51_2668 [AKJ29359.1]; AAW51_2204 (NlpD) [AKJ28895.1]
CBM56+GH55 (1): AAW51_4231 [AKJ30922.1]
CBM56+GH64 (1): AAW51_2820 [AKJ29511.1]
CBM63 (1): AAW51_4947 [AKJ31638.1]

Name of this entry: Caldimonas brevitalea DSM 7029.